Organism: Nothocercus julius. Proteins placed by automatic annotation (unreviewed entries).

Other members. Genes: Gk_1 (NOTJUL_R12454, A0A7K7W9H1)

Pathway: glycerol degradation via glycerol kinase pathway (polyol metabolism) in Nothocercus julius.
